Fatty acid beta-oxidation in Penicillium camemberti FM 013

Class: Lipid metabolism. Proteins placed by automatic annotation (unreviewed entries).

Member: enoyl-CoA hydratase 2 (EC 4.2.1.119); (3R)-hydroxyacyl-CoA dehydrogenase (EC 1.1.1.n12). Genes: PCAMFM013_S010g000408 (A0A0G4PCB3)
  a (3R)-3-hydroxyacyl-CoA = a (2E)-enoyl-CoA + H2O [RHEA:26526]
  a (3R)-3-hydroxyacyl-CoA + NAD(+) = a 3-oxoacyl-CoA + NADH + H(+) [RHEA:32711]
Other members. Genes: PCAMFM013_S007g000423 (A0A0G4P824)
